Protoheme biosynthesis in Mycoplana azooxidifex

Class: Porphyrin-containing compound metabolism. Proteins placed by automatic annotation (unreviewed entries).

Sub-pathway: protoheme from protoporphyrin-IX
Step 1 of 1: protoporphyrin ferrochelatase (EC 4.98.1.1); coproporphyrin ferrochelatase (EC 4.99.1.9). Genes: hemH (GGQ64_002523, A0A7W6D775)
  heme b + 2 H(+) = protoporphyrin IX + Fe(2+) [RHEA:22584]
  Fe-coproporphyrin III + 2 H(+) = coproporphyrin III + Fe(2+) [RHEA:49572]
